Pentose and glucuronate interconversions in Eisenbergiella massiliensis (metagenomic species pangenome msp_0018)
Subsystem of Gut microbiome atlas model msp_0018, a genome-scale metabolic model of Eisenbergiella massiliensis (metagenomic species pangenome msp_0018). It holds 31 reactions.
The model file names no subsystems; reactions are grouped by the subsystem or pathway that their identifiers have in BiGG, VMH, KEGG or MetaCyc, so a group may be only a fragment of its pathway.

1. 2,5-dioxopentanoate:NADP+ 5-oxidoreductase (rxn00196), EC 1.2.1.26
   H2O + NADP + 2,5-Dioxopentanoate → NADPH + 2-Oxoglutarate + 2 H+  (cytosol)

2. UDPglucose:NAD+ oxidoreductase (rxn00211), EC 1.1.1.22
   H2O + 2 NAD + UDP-glucose → 2 NADH + 3 H+ + UDPglucuronate  (cytosol)

3. D-xylose:NAD+ 1-oxidoreductase (rxn01041), EC 1.1.1.175, 1.1.1.121
   NAD + Xylose ⇌ NADH + H+ + D-Xylonolactone  (cytosol)

4. D-xylose:NADP+ 1-oxidoreductase (rxn01042), EC 1.1.1.179
   NADP + Xylose ⇌ NADPH + H+ + D-Xylonolactone  (cytosol)

5. D-Xylose ketol-isomerase (rxn01044), EC 5.3.1.5
   Xylose ⇌ D-Lyxulose  (cytosol)

6. ATP:D-xylulose 5-phosphotransferase (rxn01199), EC 2.7.1.17
   ATP + D-Lyxulose → ADP + D-Xylulose5-phosphate  (cytosol)

7. L-ribulose-5-phosphate 4-epimerase (rxn04082), EC 5.1.3.4
   L-ribulose-5-phosphate ⇌ D-Xylulose5-phosphate  (cytosol)

8. Xylitol:NAD+ 2-oxidoreductase (D-xylulose-forming) (rxn01385), EC 1.1.1.9
   NADH + H+ + D-Lyxulose → NAD + Xylitol  (cytosol)

9. D-Lyxose ketol-isomerase (rxn01386), EC 5.3.1.15
   D-Lyxulose ⇌ D-Lyxose  (cytosol)

10. D-arabinitol:NADP+ oxidoreductase (rxn04941), EC 1.1.1.287
   NADPH + H+ + D-Lyxulose → NADP + D-Lyxitol  (cytosol)

11. D-arabinitol:NADP+ oxidoreductase (rxn04942), EC 1.1.1.287
   NADP + D-Lyxitol ⇌ NADPH + H+ + D-Ribulose  (cytosol)

12. ATP:D-ribulose 5-phosphotransferase (rxn01114), EC 2.7.1.16, 2.7.1.47
   ATP + D-Ribulose → ADP + D-Ribulose5-phosphate  (cytosol)

13. Ribitol:NAD+ 2-oxidoreductase (rxn01383), EC 1.1.1.56
   NADH + H+ + D-Ribulose → NAD + Ribitol  (cytosol)

14. D-Altronate hydro-lyase (rxn01122), EC 4.2.1.7
   D-Altronate → H2O + 2-keto-3-deoxygluconate  (cytosol)

15. L-Arabitol:NAD+ 1-oxidoreductase (rxn01290), EC 1.1.1.21
   NADH + H+ + L-Arabinose → NAD + L-Lyxitol  (cytosol)

16. L-Arabitol:NADP+ 1-oxidoreductase (rxn01291), EC 1.1.1.21
   NADPH + H+ + L-Arabinose → NADP + L-Lyxitol  (cytosol)

17. L-Arabinose ketol-isomerase (rxn01292), EC 5.3.1.4
   L-Arabinose ⇌ L-Ribulose  (cytosol)

18. ATP:L-ribulose 5-phosphotransferase (rxn01763), EC 2.7.1.16
   ATP + L-Ribulose → ADP + L-ribulose-5-phosphate  (cytosol)

19. L-ribulose-5-phosphate 3-epimerase (rxn02321), EC 5.1.3.22, 5.-.-.-
   L-ribulose-5-phosphate ⇌ L-Xylulose 5-phosphate  (cytosol)

20. ATP:L-rhamnulose 1-phosphotransferase (rxn01390), EC 2.7.1.5
   ATP + L-Lyxulose ⇌ ADP + L-Xylulose 1-phosphate  (cytosol)

21. L-Xylulose 1-phosphate lactaldehyde-lyase (rxn01308), EC 4.1.2.19
   L-Xylulose 1-phosphate → Glycerone-phosphate + Glycolaldehyde  (cytosol)

22. D-Mannonate:NAD+ 5-oxidoreductase (rxn01775), EC 1.1.1.57
   NAD + D-Mannonate ⇌ NADH + H+ + D-Fructuronate  (cytosol)

23. D-Glucuronate ketol-isomerase (rxn01080), EC 5.3.1.12
   Glucuronate ⇌ D-Fructuronate  (cytosol)

24. D-Altronate:NAD+ 3-oxidoreductase (rxn01857), EC 1.1.1.58
   NAD + D-Altronate ⇌ NADH + H+ + D-Tagaturonate  (cytosol)

25. D-Galacturonate ketol-isomerase (rxn01457), EC 5.3.1.12
   D-Galacturonate ⇌ D-Tagaturonate  (cytosol)

26. 4-(4-Deoxy-alpha-D-gluc-4-enuronosyl)-D-galacturonate lyase (rxn03042), EC 4.2.2.6
   4-(4-Deoxy-alpha-D-gluc-4-enuronosyl)-D-galacturonate → 2 5-Dehydro-4-deoxy-D-glucuronate  (cytosol)

27. 5-Dehydro-4-deoxy-D-glucuronate ketol-isomerase (rxn03043), EC 5.3.1.17
   5-Dehydro-4-deoxy-D-glucuronate ⇌ 2,5-Diketo-3-deoxy-D-gluconate  (cytosol)

28. 2-Dehydro-3-deoxy-D-gluconate:NAD+ 5-oxidoreductase (rxn01124), EC 1.1.1.125, 1.1.1.127
   NADH + H+ + 2,5-Diketo-3-deoxy-D-gluconate → NAD + 2-keto-3-deoxygluconate  (cytosol)

29. D-mannonate hydro-lyase (rxn03885), EC 4.2.1.8
   D-Mannonate → H2O + 2-keto-3-deoxygluconate  (cytosol)

30. rxn05122, EC 3.2.1.67
   H2O + Digalacturonate → 2 D-Galacturonate  (cytosol)

31. beta-D-Glucuronoside glucuronosohydrolase (rxn06005), EC 3.2.1.31
   H2O + Glucuronide → Alcohol + Glucuronate  (cytosol)